L-leucine degradation I

Organism: Coccomyxa subellipsoidea C-169
Source: CsubellipsoideaCyc 1.0 (computationally predicted pathway/genome database)

Identifier: LEU-DEG2-PWY
Pathway class: L-leucine Degradation
Evidence: computational

Summary:
Supporting evidence for this pathway in Coccomyxa subellipsoidea C-169: This pathway is on the list of Common Viridiplantae Pathways, which includes pathways that are thought to be present in all or most Viridiplantae species including algae. 

Summary from MetaCyc:

L-leucine is one of the three main branched chain amino acids (BCAAs), along with L-isoleucine and L-valine. The catabolic pathways of the BCAAs can be divided into two sequential series of reactions, referred to as the common pathway and the distal pathway.

The common pathway includes the enzymes branched-chain-amino-acid aminotransferase, branched-chain α-keto acid dehydrogenase complex, and 2-methylacyl-CoA dehydrogenase. These three enzymes catalyze the conversion of all three BCAAs to their respective acyl-CoA derivatives (methylacrylyl-CoA, 3-methylcrotonyl-CoA, and (E)-2-methylcrotonoyl-CoA for L-valine, L-leucine, and L-isoleucine, respectively), though the intermediates formed by these enzymes are different for the different amino acids. The distal parts of the pathways are completely different for the three BCAAs, and comprise enzymes specific for each amino acid [PMID 773366].

This Leucine degradation pathway is wide spread, and is found in microorganisms, higher plants, and animals, including mammals.

The catabolism of L-leucine begins with its transamination to 4-methyl-2-oxopentanoate, followed by oxidative decarboxylation to isovaleryl-CoA. isovaleryl-CoA then undergoes a four-step process, involving dehydrogenation to 3-methylcrotonyl-CoA, carboxylation to 3-methylglutaconyl-CoA, hydration to (S)-3-hydroxy-3-methylglutaryl-CoA, and finally a thioester hydrolysis forming acetyl-CoA and acetoacetate [PMID 4150714]. Leucine degradation is different from the degradation of the other branched-chain amino acids, in that it includes a carboxylation step. The CO2 fixing enzyme, methylcrotonyl-CoA carboxylase, requires a biotin cofactor.

In adipocytes, unlike other tissues, leucine is a significant precursor for fatty acid and sterol biosynthesis, especially in the presence of glucose [PMID 13892210]. Furthermore, leucine apparently serves as a source of nitrogen for synthesis of L-glutamine and, to lesser extents, L-glutamate and L-alanine, which are released by adipocytes [PMID 6773935] and can serve as substrates for gluconeogenesis in liver and kidney [PMID 6304077].

It should be mentioned that alternative leucine degradation pathways exist. In one such pathway, documented in Clostridium sporogenes, leucine is degraded to isobutanoate and acetate via β-leucine (see L-leucine degradation II). Additional pathways which are currently not characterized very well include the conversion of leucine to acetone by members of the Vibrio family [PMID 10601206], and the catabolism of leucine to branched-chain fatty acids in Staphylococcus xylosus [PMID 15078537].

A portion of this leucine degradation pathway also participates in the final phase of the acyclic terpene utilization pathway, beginning at 3-methylcrotonyl-CoA as shown in the pathway link from cis-geranyl-CoA degradation. The acyclic terpene utilization pathway includes pathways citronellol degradation, cis-geranyl-CoA degradation and this pathway, with its associated pathway link to acetoacetate degradation (to acetyl CoA). In species of Pseudomonas the enzymes of L-leucine/isovalerate utilization are encoded in the liuRABCDE gene cluster (reviewed in [PMID 20490788]).

Steps:
1. L-leucine + 2-oxoglutarate <=> L-glutamate + 4-methyl-2-oxopentanoate (EC 2.6.1.6, 2.6.1.42; BRANCHED-CHAINAMINOTRANSFERLEU-RXN)
   enzyme: leucine transaminase, encoded by 63092, 26582, 49216; evidence: computational
2. 4-methyl-2-oxopentanoate + coenzyme A + NAD+ => isovaleryl-CoA + CO2 + NADH (EC 1.2.1; 2KETO-4METHYL-PENTANOATE-DEHYDROG-RXN)
   enzyme: 4-methyl-2-oxopentanoate dehydrogenase (acylating), encoded by 37567; evidence: computational
3. isovaleryl-CoA + an oxidized electron-transfer flavoprotein + H+ => 3-methylcrotonyl-CoA + a reduced electron-transfer flavoprotein (EC 1.3.8.4; RXN0-2301)
   enzyme: isovaleryl-CoA dehydrogenase, encoded by 53625; evidence: computational
4. 3-methylcrotonyl-CoA + hydrogencarbonate + ATP => 3-methylglutaconyl-CoA + ADP + phosphate + H+ (EC 6.4.1.4; METHYLCROTONYL-COA-CARBOXYLASE-RXN)
   enzyme: 3-methylcrotonyl-CoA carboxylase, encoded by 38395, 20113; evidence: computational
5. H2O + 3-methylglutaconyl-CoA => (S)-3-hydroxy-3-methylglutaryl-CoA (EC 4.2.1.18; METHYLGLUTACONYL-COA-HYDRATASE-RXN)
   enzyme: methylglutaconyl-CoA hydratase, encoded by 6243, 67198; evidence: computational
6. (S)-3-hydroxy-3-methylglutaryl-CoA => acetoacetate + acetyl-CoA (EC 4.1.3.4; HYDROXYMETHYLGLUTARYL-COA-LYASE-RXN)
   enzyme: hydroxymethylglutaryl-CoA lyase, encoded by 22551; evidence: computational

Genes (10): 63092, 26582, 49216, 37567, 53625, 38395, 20113, 6243, 67198, 22551
